Butanoate metabolism in Fusobacterium hwasookii ChDC F206
Subsystem of 1307443.5 (emmamglass/Bacterial_Pathogens_GENRE_Database), a genome-scale metabolic model of Fusobacterium hwasookii ChDC F206. It holds 5 reactions and 7 genes.
The model file names no subsystems; reactions are grouped by the subsystem or pathway that their identifiers have in BiGG, VMH, KEGG or MetaCyc, so a group may be only a fragment of its pathway.
The model names genes by KEGG entries, such as cno:NT01CX_0488. These are probably homologs, not this organism's own genes.

1. butanal dehydrogenase (rxn34627_c), EC 1.2.1.10, 1.2.1.57, 1.2.1.87
   Butanal + NAD + CoA <=> NADH + H+ + Butyryl-CoA  (cytosol)
   Genes: cno:NT01CX_0488

2. Butanoyl-CoA:acetate CoA-transferase (rxn00875_c), EC 2.8.3.8
   Acetate + Butyryl-CoA <=> Butyrate + Acetyl-CoA  (cytosol)
   Genes: fhw:RN87_00350 or fhw:RN87_00345

3. (E)-Glutaconate CoA-transferase (rxn15439_c), EC 2.8.3.12
   (S)-2-Hydroxyglutarate + Acetyl-CoA <=> 2-Hydroxyglutaryl-CoA + Acetate  (cytosol)
   Genes: fhw:RN87_11200 or fhw:RN87_11205

4. RXN-8889 (rxn25216_c), EC 2.8.3.-
   4-Hydroxybutanoate + Acetyl-CoA <=> 4-Hydroxybutyryl-CoA + Acetate  (cytosol)
   Genes: fhw:RN87_09100

5. Butanoyl-Coa:Phosphate Butanoyltransferase (rxn00871_c), EC 2.3.1.19
   Phosphate + Butyryl-CoA <=> Butanoylphosphate + CoA  (cytosol)
   Genes: ddf:DEFDS_1240

Genes: fhw:RN87_11200, fhw:RN87_11205, fhw:RN87_09100, fhw:RN87_00350, fhw:RN87_00345, cno:NT01CX_0488, ddf:DEFDS_1240